# Cellular respiration > oxidative phosphorylation > cytochrome c oxidase complex > accessory assembly components

Organism: Brachypodium distachyon
Source: MapMan bin assignment (PLAZA 5.0)

Cellular respiration > oxidative phosphorylation > cytochrome c oxidase complex > accessory assembly components > component COX11 (1):
- LOC100822912 (cytochrome c oxidase assembly protein COX11, mitochondrial)

Cellular respiration > oxidative phosphorylation > cytochrome c oxidase complex > accessory assembly components > component COX14 (1):
LOC106865976

Cellular respiration > oxidative phosphorylation > cytochrome c oxidase complex > accessory assembly components > component COX15 (1):
LOC100832063

Cellular respiration > oxidative phosphorylation > cytochrome c oxidase complex > accessory assembly components > component COX16 (1):
- LOC100834651 (cytochrome c oxidase assembly protein cox16, mitochondrial)

Cellular respiration > oxidative phosphorylation > cytochrome c oxidase complex > accessory assembly components > component COX17 (2):
- Bradi4g30460
- LOC104583834 (cytochrome c oxidase copper chaperone 2)

Cellular respiration > oxidative phosphorylation > cytochrome c oxidase complex > accessory assembly components > membrane insertase component COX18/Oxa1 (2):
- LOC100821785 (mitochondrial inner membrane protein OXA1-like)
- LOC100836268 (mitochondrial inner membrane protein OXA1-like)

Cellular respiration > oxidative phosphorylation > cytochrome c oxidase complex > accessory assembly components > component COX19 (2):
- LOC100828685 (cytochrome c oxidase assembly protein COX19)
- LOC100835527 (cytochrome c oxidase assembly protein COX19)

Cellular respiration > oxidative phosphorylation > cytochrome c oxidase complex > accessory assembly components > component SURF1 (1):
LOC100829946

Cellular respiration > oxidative phosphorylation > cytochrome c oxidase complex > accessory assembly components > metallochaperone component HCC/SCO1 (2):
LOC100825080, LOC100839451

Identifier: 2.4.5.2
Parent bin: Cellular respiration > oxidative phosphorylation > cytochrome c oxidase complex
Child terms with annotated genes: Cellular respiration > oxidative phosphorylation > cytochrome c oxidase complex > accessory assembly components > component COX11 (1); Cellular respiration > oxidative phosphorylation > cytochrome c oxidase complex > accessory assembly components > component COX14 (1); Cellular respiration > oxidative phosphorylation > cytochrome c oxidase complex > accessory assembly components > component COX15 (1); Cellular respiration > oxidative phosphorylation > cytochrome c oxidase complex > accessory assembly components > component COX16 (1); Cellular respiration > oxidative phosphorylation > cytochrome c oxidase complex > accessory assembly components > component COX17 (2); Cellular respiration > oxidative phosphorylation > cytochrome c oxidase complex > accessory assembly components > membrane insertase component COX18/Oxa1 (2); Cellular respiration > oxidative phosphorylation > cytochrome c oxidase complex > accessory assembly components > component COX19 (2); Cellular respiration > oxidative phosphorylation > cytochrome c oxidase complex > accessory assembly components > component SURF1 (1); Cellular respiration > oxidative phosphorylation > cytochrome c oxidase complex > accessory assembly components > metallochaperone component HCC/SCO1 (2)
